RNA processing > RNA splicing > spliceosome-associated non-snRNP MOS4-associated complex (MAC) > associated components > Bud31 component
Ostreococcus lucimarinus, MapMan bin assignment (Mercator4 X4, Ensembl Plants 39)

Identifier: 16.4.5.2.9
Parent bin: RNA processing > RNA splicing > spliceosome-associated non-snRNP MOS4-associated complex (MAC) > associated components

Genes assigned to this bin (1):
- OSTLU_10590 (predicted protein)
